Organism: Oropetium thomaeum
Source: MapMan bin assignment (PLAZA 5.0)

Xylosyltransferase (3):
Ot_Chr1_g02748, Ot_Chr2_g17355, Ot_Chr7_gn37733

MapMan bin: Cell wall organisation > pectin > xylogalacturonan > biosynthesis
Identifier: 21.3.4.1
Parent bin: Cell wall organisation > pectin > xylogalacturonan
Child terms with annotated genes: Cell wall organisation > pectin > xylogalacturonan > biosynthesis > xylogalacturonan xylosyltransferase (3)
